XMP biosynthesis via de novo pathway in Nocardia colli

Class: Purine metabolism. Proteins placed by automatic annotation (unreviewed entries).

Sub-pathway: XMP from IMP
Step 1 of 1: IMP dehydrogenase (EC 1.1.1.205). Genes: guaB (F3087_23655, A0A5N0EAM4)
  IMP + NAD(+) + H2O = XMP + NADH + H(+) [RHEA:11708]
